Strigolactone-mediated axillary bud dormancy and suppression of tillering

Organism: Olea europaea
Source: Plant Reactome R-OEU-9924511; GO: gravitropism (GO:0009630)

Inferred computationally, by protein orthology, from the curated rice pathway; names of forms and residue numbers follow that pathway's proteins.

Part of: Shoot gravitropism: development, growth, and architecture of shoot in response to gravity

Steps (the source gives no order; links and order are inferred where one step's product is used by another):

(1) HOX12/OsGT1 transcription in seedling
Outputs: Homologues of HOX12/ OsGT1
Location: nucleoplasm
Where:
  Homologues of HOX12/ OsGT1 = any of HOX12/ OsGT1 (OE9A039238), HOX12/ OsGT1 (OE9A096942), HOX12/ OsGT1 (OE9A037854), HOX12/ OsGT1 (OE9A021429), HOX12/ OsGT1 (OE9A112182)
Followed by: step 2

(2) Expression of EUI1
Outputs: Homologues of CYP714D1/EUI1
Location: endoplasmic reticulum membrane
Positive regulators: Homologues of HOX12/ OsGT1 [nucleoplasm]
Where:
  Homologues of CYP714D1/EUI1 = any of CYP714D1/EUI1 (OE9A097441), CYP714D1/EUI1 (OE9A024640)
Followed by: step 3

(3) deactivation (epoxydation) of GA4 by EUI1
Equation: GA4 [cytosol] => 16alpha,17-epoxy GA4
Enzyme or catalyst: Homologues of CYP714D1/EUI1 [endoplasmic reticulum membrane], monooxygenase activity
Where:
  GA4 = gibberellin A4

(4) Transcription of DWARF 14 (D14)
Outputs: Homologues of DWARF14 (D14)
Location: nucleoplasm
Where:
  Homologues of DWARF14 (D14) = any of OE9A041857, OE9A024788, OE9A076418, OE9A106086, OE9A006344, OE9A009764

(5) Expression of DWARF3
Outputs: OE9A095735
Location: nucleoplasm
Leads on, in another pathway, to: DWARF3 (D3) [nucleoplasm]->D53/D3 complex [nucleoplasm] (in Strigolactone signaling)

(6) Positive regulation of ABA biosynthesis enzyme NCED1
Outputs: Homologues of NCED1
Location: plastid
Where:
  Homologues of NCED1 = any of NCED1 (OE9A035685), NCED1 (OE9A064932), NCED1 (OE9A067471)

Members (17): OE9A006344, OE9A009764, OE9A021429, OE9A024640, OE9A024788, OE9A035685, OE9A037854, OE9A039238, OE9A041857, OE9A064932, OE9A067471, OE9A076418, OE9A095735, OE9A096942, OE9A097441, OE9A106086, OE9A112182